A KEGG organism pathway
Organism: Haemophilus ducreyi (Prokaryotes > Bacteria > other Gammaproteobacteria > Haemophilus)
Projected from a reference pathway through KEGG orthologs, so not all of it need apply to this organism.

Genes:
  rpoB (HD_1877): RNA polymerase beta subunit [K03043; EC 2.7.7.6]
  rpoC (HD_1876): RNA polymerase beta' subunit [K03046; EC 2.7.7.6]
  rpoA (HD_1951): RNA polymerase alpha subunit [K03040; EC 2.7.7.6]
  rpoZ (HD_1923): RNA polymerase omega subunit [K03060; EC 2.7.7.6]

The pathway described above: RNA polymerase - Haemophilus ducreyi
KEGG pathway hdu03020
Class: Genetic Information Processing > Transcription
